Organism: Lotus japonicus
Source: MapMan bin assignment (MapMan store resource 543)

Genes assigned to this bin (1):
- lotjagi1g1v0319300

MapMan bin: Photosynthesis > photophosphorylation > chlororespiration > NADH dehydrogenase-like (NDH) complex > subcomplex A > component NdhO
Identifier: 1.1.8.1.2.8
Parent bin: Photosynthesis > photophosphorylation > chlororespiration > NADH dehydrogenase-like (NDH) complex > subcomplex A
